# Crygc
Organism: Rattus norvegicus (translated from human by orthology)
Identifier: F1LQX2

Regulation collected from pathway and interaction resources:
- Cryab (Alpha-crystallin B chain) activates Crygc [HINT, HPRD, IntAct, Lit-BM-17, SIGNOR, SPIKE; PMID 11700327, 12601044, 20621668]
- Hsf4 induces transcription of Crygc [ExTRI, NTNU.Curated, TRRUST, DoRothEA confidence D; PMID 19250318]
- Binding partners, no direction known: Crybb2 [HINT, HPRD, IntAct, Lit-BM-17, SPIKE; PMID 11700327, 12601044]; Crygc [HINT, HPRD, Lit-BM-17; PMID 11700327, 12601044]